Gut microbiome atlas model msp_0547, a genome-scale metabolic model of unclassified Prevotellaceae (metagenomic species pangenome msp_0547): subsystems with one or two reactions
The model file names no subsystems; reactions are grouped by the subsystem or pathway that their identifiers have in BiGG, VMH, KEGG or MetaCyc, so a group may be only a fragment of its pathway.

(aminomethyl)phosphonate degradation
1. Pyrophosphate phosphohydrolase, EC 3.6.1.1
   H2O + PPi → 2 Phosphate + 2 H+  (cytosol)

pyruvate fermentation to acetate and lactate I
1. pyruvate:NAD+ 2-oxidoreductase (CoA-acetylating), EC 1.2.4.1, 1.8.1.4, 2.3.1.12, 1.2.1.51
   NAD + CoA + Pyruvate → NADH + CO2 + Acetyl-CoA  (cytosol)

Taurine and hypotaurine metabolism
1. Acetyl-CoA:orthophosphate acetyltransferase, EC 2.3.1.8
   Phosphate + Acetyl-CoA + H+ ⇌ CoA + Acetylphosphate  (cytosol)
2. ATP:acetate phosphotransferase, EC 2.7.2.1, 2.7.2.15
   ADP + Acetylphosphate → ATP + Acetate + H+  (cytosol)

superoxide radicals degradation
1. Superoxide:superoxide oxidoreductase, EC 1.15.1.1
   2 O2- → O2 + H2O2  (cytosol)

glucose and glucose-1-phosphate degradation
1. D-Glucose-1-phosphate phosphohydrolase, EC 3.1.3.10
   H2O + Glucose-1-phosphate → Phosphate + D-Glucose + H+  (cytosol)

superpathway of chorismate metabolism
1. GTP 7,8-8,9-dihydrolase, EC 3.5.4.16
   H2O + GTP → Formate + H+ + 7,8-Dihydroneopterin 3'-triphosphate  (cytosol)

S-methyl-5-thio-alpha-D-ribose 1-phosphate degradation II
1. O-Acetyl-L-homoserine acetate-lyase (adding methanethiol), EC 2.5.1.49, 4.2.99.10
   MTTL + O-Acetyl-L-homoserine → Acetate + L-Methionine + H+  (cytosol)

Phosphonate and phosphinate metabolism
1. Phosphoenolpyruvate 2,3-phosphonomutase, EC 5.4.2.9
   Phosphoenolpyruvate → H+ + 3-Phosphonopyruvate  (cytosol)
2. (2-Aminoethyl)phosphonate:pyruvate aminotransferase, EC 2.6.1.37
   Pyruvate + Ciliatine ⇌ L-Alanine + Phosphonoacetaldehyde  (cytosol)

Methane metabolism
1. ATP:D-fructose-6-phosphate 1-phosphotransferase, EC 2.7.1.11
   ATP + D-fructose-6-phosphate → ADP + D-fructose-1,6-bisphosphate  (cytosol)
2. D-Fructose-1,6-bisphosphate D-glyceraldehyde-3-phosphate-lyase, EC 4.1.2.13
   D-fructose-1,6-bisphosphate ⇌ Glycerone-phosphate + Glyceraldehyde3-phosphate  (cytosol)

Dioxin degradation
1. salicylate,NADH:oxygen oxidoreductase (1-hydroxylating,, EC 1.14.13.1
   NADH + O2 + 2 H+ + SALC → H2O + NAD + CO2 + Catechol  (cytosol)

sorbitol biosynthesis II
1. D-Glucose:D-fructose oxidoreductase, EC 1.1.99.28
   D-Glucose + D-Fructose → Gluconolactone + Sorbitol  (cytosol)

Carbon fixation in photosynthetic organisms
1. D-Fructose 6-phosphate:D-glyceraldehyde-3-phosphate glycolaldehyde, EC 2.2.1.1
   D-fructose-6-phosphate + Glyceraldehyde3-phosphate ⇌ D-Xylulose5-phosphate + D-Erythrose4-phosphate  (cytosol)
2. Sedoheptulose 1,7-bisphosphate D-glyceraldehyde-3-phosphate-lyase, EC 4.1.2.13
   Sedoheptulose 1,7-bisphosphate ⇌ Glycerone-phosphate + D-Erythrose4-phosphate  (cytosol)

Tyrosine metabolism
1. 3-Fumarylpyruvate acylhydrolase, EC 3.7.1.5
   H2O + 3-Fumarylpyruvate → Pyruvate + H+ + Fumarate  (cytosol)
2. 4-Hydroxyphenylacetate:CoA ligase (AMP-forming), EC 6.2.1.30, 6.2.1.-
   ATP + CoA + H+ + 4-Hydroxyphenylacetate → PPi + AMP + 4-Hydroxyphenylacetyl-CoA  (cytosol)

Synthesis and degradation of ketone bodies
1. (S)-3-Hydroxy-3-methylglutaryl-CoA acetoacetate-lyase, EC 4.1.3.4
   HMG-CoA ⇌ Acetyl-CoA + Acetoacetate  (cytosol)

superpathway of (Kdo)2-lipid A biosynthesis
1. D-Arabinose-5-phosphate ketol-isomerase, EC 5.3.1.13
   D-Arabinose5-phosphate ⇌ D-Ribulose5-phosphate  (cytosol)

succinoglycan biosynthesis
1. UDP galactose:undecaprenyl-phosphate galactose phosphotransferase, EC 2.7.8.6
   UDP-galactose + Undecaprenylphosphate ⇌ UMP + alpha-D-Galactosyl-diphosphoundecaprenol  (cytosol)

L-idonate degradation
1. D-Gluconate:NAD+ 5-oxidoreductase, EC 1.1.1.69
   NADH + H+ + 5-Dehydrogluconate → NAD + GLCN  (cytosol)
2. D-Gluconate:NADP+ 5-oxidoreductase, EC 1.1.1.69
   NADPH + H+ + 5-Dehydrogluconate → NADP + GLCN  (cytosol)

sedoheptulose bisphosphate bypass
1. ATP:Sedoheptulose 7-phosphate 1-phosphotransferase, EC 2.7.1.11
   ATP + Sedoheptulose7-phosphate → ADP + Sedoheptulose 1,7-bisphosphate  (cytosol)

Steroid hormone biosynthesis
1. 5alpha-pregnane-3,20-dione:NADP+ 5-oxidoreductase, EC 1.3.1.30
   NADPH + H+ + Progesterone → NADP + 5alpha-Pregnane-3,20-dione  (cytosol)
2. 5alpha-Dihydrodeoxycorticosterone:NADP+ 5-oxidoreductase, EC 1.3.1.30
   NADPH + H+ + DOC ⇌ NADP + Allopregnane-21-ol-3,20-dione  (cytosol)

L-lysine biosynthesis I
1. L-Aspartate-4-semialdehyde hydro-lyase (adding pyruvate and, EC 4.2.1.52
   Pyruvate + L-Aspartate4-semialdehyde → 2 H2O + H+ + Dihydrodipicolinate  (cytosol)

Cyanoamino acid metabolism
1. amygdalin beta-glucosidase, EC 3.2.1.117
   H2O + (R)-Amygdalin → D-Glucose + (R)-Prunasin  (cytosol)
2. (R)-Prunasin beta-D-glucohydrolase, EC 3.2.1.118
   H2O + (R)-Prunasin → D-Glucose + Mandelonitrile  (cytosol)

methylglyoxal degradation VI
1. (R)-Propane-1,2-diol:NAD+ oxidoreductase, EC 1.1.1.77
   NADH + H+ + D-Lactaldehyde → NAD + (R)-1,2-Propanediol  (cytosol)

Lysine degradation
1. 5,10-Methylenetetrahydrofolate:glycine hydroxymethyltransferase, EC 2.1.2.1, 4.1.2.-
   Glycine + 4-Trimethylammoniobutanal ⇌ 3-Hydroxy-N6,N6,N6-trimethyl-L-lysine  (cytosol)

superpathway of seleno-compound metabolism
1. O3-Acetyl-L-serine acetate-lyase (adding hydrogen sulfide), EC 2.5.1.47
   O-Acetyl-L-serine + Selenide ⇌ Acetate + H+ + Selenocysteine  (cytosol)

Caprolactam degradation
1. epsilon-Caprolactone lactonohydrolase, EC 3.1.1.17
   H2O + 2-Oxepanone → H+ + 6-Hydroxyhexanoate  (cytosol)
2. 6-Hydroxyhexanoate:NADP+ oxidoreductase, EC 1.1.1.2
   NADPH + H+ + 6-Oxohexanoate → NADP + 6-Hydroxyhexanoate  (cytosol)

D-Arginine and D-ornithine metabolism
1. D-threo-2,4-diaminopentanoate:NADP+ oxidoreductase(phosphorylating), EC 1.2.1.12, 1.4.1.12
   H2O + NADP + 2,4-Diaminopentanoate ⇌ NADPH + NH3 + H+ + 2-Amino-4-oxopentanoate  (cytosol)

lactose degradation II
1. 3-Ketolactose galactohydrolase, EC 3.2.1.23
   H2O + 3-Ketolactose → beta-D-Glucose + 3-Keto-beta-D-galactose  (cytosol)

Phenylpropanoid biosynthesis
1. beta-D-Glucosyl-2-coumarinate glucohydrolase, EC 3.2.1.21
   H2O + beta-D-Glucosyl-2-coumarinate → D-Glucose + 2-Coumarinate  (cytosol)
2. S-adenosyl-L-methionine:caffeoyl-CoA 3-O-methyltransferase, EC 2.1.1.104
   S-Adenosyl-L-methionine + 5-Hydroxyferuloyl-CoA ⇌ S-Adenosyl-homocysteine + H+ + Sinapoyl-CoA  (cytosol)

Aminobenzoate degradation
1. NADPH:p-benzoquinone oxidoreductase, EC 1.6.5.6, 1.6.5.2
   NADPH + H+ + Chinone → NADP + Quinol  (cytosol)
2. Acylamide aminohydrolase, EC 3.5.1.4
   H2O + Benzamide → NH3 + Benzoate  (cytosol)

Polycyclic aromatic hydrocarbon degradation
1. cis-4,5-dihydroxycyclohexa-1(6),2-diene-1,2-dicarboxylate:NAD+, EC 1.3.1.64
   NAD + Phthalate-4,5-cis-dihydrodiol → NADH + H+ + 4,5-Dihydroxyphthalate  (cytosol)
2. rxn03906, EC 1.14.13.1
   NADH + O2 + 2 H+ + 1-Hydroxy-2-naphthoate → H2O + NAD + CO2 + 1,2-Naphthalenediol  (cytosol)

Styrene degradation
1. AMID5, EC 3.5.1.4
   H2O + Acrylamide → NH3 + Acrylate  (cytosol)

poly(ribitol phosphate) wall teichoic acid biosynthesis I (B. subtilis)
1. UDP-N-acetyl-D-mannosamine:N-acetyl-beta-D-, EC 2.4.1.187
   UDP-N-acetyl-D-mannosamine + Undecaprenyl diphospho N-acetyl-glucosamine ⇌ UDP + N-Acetyl-beta-D-mannosaminyl-1,4-N-acetyl-D- glucosaminyldiphosphoundecaprenol  (cytosol)

Butirosin and neomycin biosynthesis
1. FMNH2:NAD+ oxidoreductase, EC 1.5.1.29
   NADH + FMN + H+ → NAD + FMNH2  (cytosol)
2. FMNH2:NADP+ oxidoreductase, EC 1.5.1.29
   NADPH + FMN + H+ → NADP + FMNH2  (cytosol)

Biosynthesis of ansamycins
1. sedoheptulose-7-phosphate:D-glyceraldehyde-3-phosphate, EC 2.2.1.1
   ribose-5-phosphate + Aminofructose 6-phosphate → Sedoheptulose7-phosphate + Iminoerythrose 4-phosphate  (cytosol)

Biosynthesis of vancomycin group antibiotics
1. rxn04480
   H+ + Pyridoxamine phosphate + dTDP 1-ester with (6R)-5,6-dihydro-4-hydroxy-6-methyl-5-oxo-2H-pyran ⇌ Pyridoxal phosphate + dTDP-3-amino-2,3,6-trideoxy-D-threo-hexopyranos-4-ulose  (cytosol)

Metabolism of xenobiotics by cytochrome P450
1. 1,2-Dihydronaphthalene-1,2-diol dehydrogenase, EC 1.3.1.20
   NADP + 1,2-Dihydronaphthalene-1,2-diol → NADPH + H+ + 1,2-Naphthalenediol  (cytosol)

colanic acid building blocks biosynthesis
1. rxn04865, EC 1.1.1.271
   GDP-4-dehydro-D-rhamnose ⇌ GDP-4-keto-6-L-deoxygalactose  (cytosol)

adenosylcobalamin biosynthesis II (aerobic)
1. S-adenosyl-L-methionine:precorrin-1 C-methyltransferase, EC 2.1.1.107
   S-Adenosyl-homocysteine + H+ + Precorrin 2 → S-Adenosyl-L-methionine + Precorrin 1  (cytosol)
2. S-adenosyl-L-methionine:uroporphyrinogen-III C-methyltransferase, EC 2.1.1.107
   S-Adenosyl-homocysteine + H+ + Precorrin 1 → S-Adenosyl-L-methionine + UroporphyrinogenIII  (cytosol)

kojibiose degradation
1. 2-alpha-D-glucosyl-D-glucose:phosphate beta-D-glucosyltransferase, EC 2.4.1.230
   Phosphate + H+ + 2-alpha-D-Glucosyl-D-glucose ⇌ D-Glucose + beta-D-Glucose 1-phosphate  (cytosol)

long-chain fatty acid activation
1. fatty-acid--CoA ligase (tetradecanoate), EC 6.2.1.3
   ATP + CoA + H+ + Myristic acid → PPi + AMP + Myristoyl-CoA  (cytosol)

N-Glycan biosynthesis
1. GDPmannose:dolichyl-phosphate O-beta-D-mannosyltransferase, EC 2.4.1.83
   GDP-mannose + Dolichyl phosphate ⇌ GDP + Dolichyl phosphate D-mannose  (cytosol)

Ether lipid metabolism
1. Acetyl-CoA:1-alkyl-sn-glycero-3-phosphate 2-O-acetyltransferase, EC 2.3.1.51
   Acyl-CoA + 1-Alkyl-sn-glycero-3-phosphate → CoA + 2-Acyl-1-alkyl-sn-glycero-3-phosphate  (cytosol)

Glycosphingolipid biosynthesis - ganglio series
1. N-Acetyl-D-galactosaminyl-(N-acetylneuraminyl)-D-galactosyl-D-, EC 3.2.1.52
   H2O + GM2 → N-Acetyl-D-chondrosamine + GM3  (cytosol)

Penicillin and cephalosporin biosynthesis
1. Penicillin hydrolase, EC 3.5.2.6
   H2O + Penam → H+ + Penicilloic acid  (cytosol)

Steroid biosynthesis
1. rxn07325, EC 1.1.1.170
   NADP + 4alpha-Methylzymosterol-4-carboxylate ⇌ NADPH + CO2 + 3-Keto-4-methylzymosterol  (cytosol)

UREA CYCLE
1. rxn07456, EC 6.3.5.5
   2 ATP + NH3 + H2CO3 → 2 ADP + Phosphate + H+ + Carbamoylphosphate  (cytosol)

vancomycin resistance I
1. D-Ala-D-Ala dipeptidase, EC 3.4.13.22, 3.4.17.14
   H2O + Ala-Ala ⇌ 2 D-Alanine  (cytosol)

Ascorbate and aldarate metabolism
1. rxn07493, EC 2.7.-.-
   Phosphate + H+ + GDP-L-galactose → GDP + L-Galactose 1-phosphate  (cytosol)
2. rxn07489, EC 3.1.3.-
   H2O + L-Galactose 1-phosphate → Phosphate + H+ + L-Galactose  (cytosol)

Biosynthesis of unsaturated fatty acids
1. rxn07573, EC 1.1.1.-
   NADPH + H+ + 3-Oxostearoyl-CoA → NADP + 3-Hydroxystearoyl-CoA  (cytosol)

enterobacterial common antigen biosynthesis
1. UDP-N-acetylglucosamine:undecaprenylphosphate N-acetylglucosamine -1-phosphate transferase, EC 2.7.8.33
   UDP-N-acetylglucosamine + Undecaprenylphosphate ⇌ UMP + Undecaprenyl diphospho N-acetyl-glucosamine  (cytosol)

superpathway of cytosolic glycolysis (plants), pyruvate dehydrogenase and TCA cycle
1. 2-Oxogluterate dehydrogenase, EC 1.2.4.2, 1.8.1.4, 2.3.1.61
   NAD + CoA + 2-Oxoglutarate → NADH + CO2 + Succinyl-CoA  (cytosol)

superpathway of fatty acid biosynthesis II (plant)
1. fatty-acyl-ACP hydrolase, EC 3.1.2.14
   H2O + Palmitoyl-ACP → H+ + Palmitate + ACP  (cytosol)

superpathway of branched chain amino acid biosynthesis
1. ketol-acid reductoisomerase (2-Acetolactate), EC 1.1.1.86
   NADPH + H+ + 2-Aceto-2-hydroxybutanoate → NADP + 2,3-Dihydroxy-3-methylvalerate  (cytosol)

spermine and spermidine degradation I
1. Spermidine acetyltransferase, EC 2.3.1.57
   Acetyl-CoA + Spermidine → CoA + H+ + N1-Acetylspermidine  (cytosol)

Flavone and flavonol biosynthesis
1. beta-D-glucuronoside glucuronosohydrolase, EC 3.2.1.31
   H2O + Luteolin 7-O-[beta-D-glucuronosyl-(1->2)-beta-D-glucuronide]-4'-O-beta-D- glucuronide → Glucuronate + Luteolin 7-O-beta-D-diglucuronide  (cytosol)

1,5-anhydrofructose degradation
1. 1,5-anhydro-D-mannitol:NADP+ oxidoreductase, EC 1.1.1.292
   NADPH + H+ + 1,5-Anhydro-D-fructose → NADP + 1,5-Anhydro-D-mannitol  (cytosol)

sulfide oxidation III (persulfide dioxygenase)
1. S-sulfanylglutathione:oxygen oxidoreductase, EC 1.13.11.18
   H2O + O2 + S-Sulfanylglutathione → GSH + Sulfite  (cytosol)

ketogluconate metabolism
1. 2-dehydro-L-idonate:NADP+ 5-oxidoreductase, EC 1.1.1.274
   NADP + L-Sorbosonate ⇌ NADPH + H+ + 2,5-diketo-D-gluconate  (cytosol)

Limonene and pinene degradation
1. 4-isopropenyl-7-methyloxepan-2-one lactonohydrolase, EC 3.1.1.83
   H2O + (4S,7R)-4-Isopropenyl-7-methyl-2-oxo-oxepanone → (3S)-6-Hydroxy-3-isopropenyl-heptanoate  (cytosol)

ATP biosynthesis
1. ATP synthase (four protons for one ATP) (periplasm), EC 3.6.3.14, 7.1.2.2
   ADP [cytosol] + Phosphate [cytosol] + 4 H+ [extracellularC] → H2O [cytosol] + ATP [cytosol] + 3 H+ [cytosol]

L-leucine degradation I
1. 4-Methyl-2-oxopentanoate:NAD+ oxidoreductase, EC 1.2.1.25
   ADP + Phosphate + Isovaleryl-CoA → ATP + CoA + Isovaleric acid  (cytosol)